Organism: Trichinella pseudospiralis. Proteins placed by automatic annotation (unreviewed entries).

Member: L-serine-phosphatidylethanolamine phosphatidyltransferase (EC 2.7.8.29). Genes: PTDSS1 (T4D_7937, A0A0V1FK53), PTDSS1 (T4B_11278, A0A0V1IPU2)
  a 1,2-diacyl-sn-glycero-3-phosphoethanolamine + L-serine = a 1,2-diacyl-sn-glycero-3-phospho-L-serine + ethanolamine [RHEA:27606]

Pathway: phosphatidylserine biosynthesis (phospholipid metabolism) in Trichinella pseudospiralis.
